Riboflavin metabolism in Myroides profundi D25
Subsystem of EMBL GEMs Myroides profundi D25, a genome-scale metabolic model of Myroides profundi D25. It holds 3 reactions and 3 genes.
The model file names no subsystems; reactions are grouped by the subsystem or pathway that their identifiers have in BiGG, VMH, KEGG or MetaCyc, so a group may be only a fragment of its pathway.

1. ACP1 FMN (ACP1_FMN), EC 3.1.3.2
   FMN + H2O -> Phosphate + Riboflavin  (cytosol)
   Genes: WP_041895112.1

2. GTP cyclohydrolase II (GTPCII)
   GTP + 3 H2O -> Formate + 2 H+ + Diphosphate + 2 5 Diamino 6 hydroxy 4 5 phosphoribosylamino pyrimidine  (cytosol)
   Genes: WP_041893297.1

3. Diaminohydroxyphosphoribosylaminopyrimidine deaminase (DHPPDA)
   H+ + H2O + 2 5 Diamino 6 hydroxy 4 5 phosphoribosylamino pyrimidine -> 5-Amino-6-(5'-phosphoribosylamino)uracil + Ammonium  (cytosol)
   Genes: WP_041893211.1